2219225.11 (emmamglass/ProbioticsAndWomensHealth): Nicotinate and nicotinamide metabolism
Organism: Pseudomonas asiatica
24 reactions and 48 genes.
The model file names no subsystems; reactions are grouped by the subsystem or pathway that their identifiers have in BiGG, VMH, KEGG or MetaCyc, so a group may be only a fragment of its pathway.
The model names genes by KEGG entries, such as ppg:PputGB1_0172. These are probably homologs, not this organism's own genes.

1. Nad(P)(+) Transhydrogenase (B-Specific) (rxn32580_c), EC 1.6.1.1, 1.6.1.2, 1.6.1.3
   NAD + NADPH ⇌ NADH + NADP  (cytosol)
   Genes: ppg:PputGB1_0172 or ppuh:B479_08380 or ppuh:B479_01120 or ppuh:B479_01110

2. NAD diphosphatase (rxn38181_c), EC 3.6.1.22, 3.6.1.9
   H2O + NAD → AMP + 2 H+ + Nicotinamide ribonucleotide  (cytosol)
   Genes: dpy:BA022_01770 or pgv:SL003B_4283 or ppuh:B479_06325 or ppuh:B479_17085

3. Nicotinamide ribonucleotide phosphohydrolase (rxn30860_c), EC 3.1.3.5
   Nicotinamide ribonucleotide + H2O ⇌ N-Ribosylnicotinamide + Phosphate  (cytosol)
   Genes: bana:BARAN1_0251 or mdv:C5Q96_06450 or fpla:A4U99_16375 or ppt:PPS_0252 or dba:Dbac_1176 or ppuh:B479_10770 or ppt:PPS_1214 or hip:CGSHiEE_04680

4. N-ribosylnicotinamide ribohydrolase (rxn15165_c), EC 3.2.2.-, 3.2.2.1
   H2O + N-Ribosylnicotinamide → beta-D-Ribofuranose + H+ + Nicotinamide  (cytosol)
   Genes: ppt:PPS_2027

5. Nicotinamidase (rxn38280_c), EC 3.5.1.19, 3.5.1.4
   Nicotinamide + H2O ⇌ Niacin + NH3  (cytosol)
   Genes: tbs:A3L01_00725 or pyc:TQ32_05560 or bage:BADSM9389_24880 or mmin:MMIN_37020 or chrm:FYK34_01760 or ppuh:B479_15685

6. Nicotinate Phosphoribosyltransferase (rxn31946_c), EC 2.4.2.11
   PPi + Nicotinate ribonucleotide ⇌ PRPP + Niacin  (cytosol)
   Genes: aaxa:NCTC10138_01451 or ppuh:B479_15690 or ppuh:B479_23790

7. Nicotinate D-ribonucleoside:orthophosphate ribosyltransferase (rxn01647_c), EC 2.4.2.1
   Nicotinate D-ribonucleoside + Phosphate ⇌ H+ + Niacin + Ribose 1-phosphate  (cytosol)
   Genes: apv:Apar_0977

8. nicotinate:cytochrome 6-oxidoreductase (hydroxylating) (rxn16315_c), EC 1.17.2.1
   2 Ferricytochrome + H2O + Niacin ⇌ 2 Ferrocytochrome + 6-Hydroxynicotinate + 2 H+  (cytosol)
   Genes: pud:G9Q38_13520 or mno:Mnod_8451

9. N-Ribosylnicotinamide:orthophosphate ribosyltransferase (rxn01646_c), EC 2.4.2.1
   Phosphate + N-Ribosylnicotinamide ⇌ H+ + Nicotinamide + Ribose 1-phosphate  (cytosol)
   Genes: apv:Apar_0977

10. ATP:N-ribosylnicotinamide 5'-phosphotransferase (rxn01671_c), EC 2.7.1.22
   ATP + N-Ribosylnicotinamide ⇌ ADP + H+ + Nicotinamide ribonucleotide  (cytosol)
   Genes: acy:Anacy_0054

11. Nicotinamide-D-ribonucleotide amidohydrolase (rxn01669_c), EC 3.5.1.42
   H2O + Nicotinamide ribonucleotide ⇌ NH3 + Nicotinate ribonucleotide  (cytosol)
   Genes: ppt:PPS_2260 or ppuh:B479_06185

12. Nicotinate D-ribonucleotide phosphohydrolase (rxn02400_c), EC 3.1.3.5
   H2O + Nicotinate ribonucleotide → Nicotinate D-ribonucleoside + Phosphate  (cytosol)
   Genes: bana:BARAN1_0251 or mdv:C5Q96_06450 or fpla:A4U99_16375 or ppt:PPS_0252 or dba:Dbac_1176 or ppuh:B479_10770 or ppt:PPS_1214 or hip:CGSHiEE_04680

13. Deamino-NAD+ nucleotidohydrolase (rxn02154_c), EC 3.6.1.22, 3.6.1.9
   H2O + Deamido-NAD ⇌ AMP + 2 H+ + Nicotinate ribonucleotide  (cytosol)
   Genes: dpy:BA022_01770 or pgv:SL003B_4283 or ppuh:B479_06325 or ppuh:B479_17085

14. Atp:Nicotinamide-Nucleotide Adenylyltransferase, Nucleus (rxn35310_c), EC 2.7.7.1, 2.7.7.18
   ATP + Nicotinate ribonucleotide → PPi + Deamido-NAD  (cytosol)
   Genes: gdj:Gdia_1083 or acy:Anacy_0054 or ppuh:B479_23495

15. Nad(+) Synthase (Glutamine-Hydrolysing) (rxn33083_c), EC 6.3.5.1
   Deamido-NAD + H2O + ATP + L-Glutamine → NAD + PPi + AMP + L-Glutamate + 2 H+  (cytosol)
   Genes: otr:OTERR_08500 or acx:Achr_9840 or lhk:LHK_01269

16. Nad(+) Synthetase (rxn32216_c), EC 6.3.1.5, 6.3.5.1
   ATP + NH3 + Deamido-NAD → NAD + PPi + AMP + 2 H+  (cytosol)
   Genes: ppt:PPS_4713

17. Atp:Nicotinamide-Nucleotide Adenylyltransferase, Nucleus (rxn35311_c), EC 2.7.7.1, 2.7.7.18
   ATP + Nicotinamide ribonucleotide ⇌ NAD + PPi  (cytosol)
   Genes: gdj:Gdia_1083 or acy:Anacy_0054 or ppuh:B479_23495

18. Rxnbwi-19.X (rxn38696_c), EC 2.7.1.23
   ATP + NAD ⇌ NADP + ADP + H+  (cytosol)
   Genes: ppt:PPS_1599 or reh:H16_B0143

19. Maleamate Amidohydrolase (rxn02523_c), EC 3.5.1.107
   Maleate + NH3 ⇌ Maleamate + H2O  (cytosol)
   Genes: aka:TKWG_00620 or cfh:C1707_14880

20. N-Formylmaleamic Acid Amidohydrolase (rxn12748_c), EC 3.5.1.106
   N-Formyl maleamic acid + H2O ⇌ Formate + H+ + Maleamate  (cytosol)
   Genes: llu:AKJ09_06885

21. 6-hydroxy-3-succinoylpyridine hydrolase (rxn16314_c), EC 3.7.1.-
   4-(6-Hydroxypyridin-3-yl)-4-oxobutanoate + H2O ⇌ 2,5-Dihydroxypyridine + 4-Oxobutanoate  (cytosol)
   Genes: ppuh:B479_02405

22. L-Aspartate Oxidase (rxn20003_c), EC 1.4.3.16
   O2 + L-Aspartate → H2O2 + Iminoaspartate  (cytosol)
   Genes: ppt:PPS_4224

23. Quinolinate Synthase (rxn20661_c), EC 2.5.1.72
   Iminoaspartate + Glycerone-phosphate → 2 H2O + Phosphate + H+ + Quinolinate  (cytosol)
   Genes: ppu:PP_1231 or saga:M5M_19155

24. Methylitaconate delta2-delta3-isomerase (rxn02204_c), EC 5.3.3.6
   Methylitaconate ⇌ Dimethylmaleic acid  (cytosol)
   Genes: dku:Desku_3124